# Glycerophospholipid metabolism - Fluviibacter phosphoraccumulans
KEGG pathway fpho00564
Organism: Fluviibacter phosphoraccumulans (Prokaryotes > Bacteria > Betaproteobacteria > Fluviibacter)
Genes are placed on KEGG's reference pathway by orthology. The organism may not use every step.
Only part of this genome's gene assignments is listed here.
Class: Metabolism > Lipid metabolism

Phosphatidylethanolamine (PE) biosynthesis, PA => PS => PE (module M00093, complete in this genome)
1) Phosphatidate => CDP-diacylglycerol. CTP + Phosphatidate <=> Diphosphate + CDP-diacylglycerol (R01799, EC 2.7.7.41). Catalysed by phosphatidate cytidylyltransferase: cdsA (SHINM1_011280).
2) CDP-diacylglycerol => Phosphatidylserine. CDP-diacylglycerol + L-Serine <=> CMP + Phosphatidylserine (R01800, EC 2.7.8.8). Catalysed by CDP-diacylglycerol---serine O-phosphatidyltransferase: pssA (SHINM1_016200).
3) Phosphatidylserine => Phosphatidylethanolamine. Phosphatidylserine <=> Phosphatidylethanolamine + CO2 (R02055, EC 4.1.1.65). Catalysed by phosphatidylserine decarboxylase: SHINM1_012810, psd (SHINM1_016210).

Further reactions
  1,2-Diacyl-sn-glycerol => Phosphatidate. ATP + 1,2-Diacyl-sn-glycerol <=> ADP + Phosphatidate (R02240, EC 2.7.1.107). Catalysed by diacylglycerol kinase (ATP): SHINM1_012960.
  sn-Glycerol 3-phosphate <=> Glycerone phosphate. sn-Glycerol 3-phosphate + NAD+ <=> Glycerone phosphate + NADH + H+ (R00842, EC 1.1.1.94). Catalysed by glycerol-3-phosphate dehydrogenase (NAD(P)+): gpsA (SHINM1_001500).
  1-Acyl-sn-glycerol 3-phosphate => Phosphatidate. Phosphatidate + CoA <=> 1-Acyl-sn-glycerol 3-phosphate + Acyl-CoA (R02241, EC 2.3.1.51). Catalysed by 1-acyl-sn-glycerol-3-phosphate acyltransferase: SHINM1_000740, SHINM1_021450.
  sn-Glycerol 3-phosphate <=> Glycerone phosphate. sn-Glycerol 3-phosphate + NADP+ <=> Glycerone phosphate + NADPH + H+ (R00844, EC 1.1.1.94). Catalysed by glycerol-3-phosphate dehydrogenase (NAD(P)+): gpsA.
  sn-Glycerol 3-phosphate => 1-Acyl-sn-glycerol 3-phosphate. Acyl phosphate + sn-Glycerol 3-phosphate <=> 1-Acyl-sn-glycerol 3-phosphate + Orthophosphate (R12241, EC 2.3.1.275). Catalysed by acyl phosphate:glycerol-3-phosphate acyltransferase: plsY (SHINM1_001140).
  2-Acyl-sn-glycero-3-phosphoethanolamine => Phosphatidylethanolamine. Acyl-[acyl-carrier protein] + 2-Acyl-sn-glycero-3-phosphoethanolamine <=> Acyl-carrier protein + Phosphatidylethanolamine (R04864, EC 2.3.1.40). Catalysed by acyl-[acyl-carrier-protein]-phospholipid O-acyltransferase / long-chain-fatty-acid--[acyl-carrier-protein] ligase: SHINM1_022580.
  CDP-diacylglycerol => Phosphatidylglycerophosphate. CDP-diacylglycerol + sn-Glycerol 3-phosphate <=> CMP + Phosphatidylglycerophosphate (R01801, EC 2.7.8.5). Catalysed by CDP-diacylglycerol---glycerol-3-phosphate 3-phosphatidyltransferase: pgsA (SHINM1_009900).
  Phosphatidylglycerophosphate => Phosphatidylglycerol. Phosphatidylglycerophosphate + H2O <=> Phosphatidylglycerol + Orthophosphate (R02029, EC 3.1.3.27). Catalysed by phosphatidylglycerophosphatase A: SHINM1_021240.
  Phosphatidylglycerol => Cardiolipin. 2 Phosphatidylglycerol <=> Cardiolipin + Glycerol (R07390, EC 2.7.8.-). Catalysed by cardiolipin synthase A/B: clsB (SHINM1_000630), clsA (SHINM1_014670).

Modules complete in this genome
  Phosphatidylethanolamine (PE) biosynthesis, PA => PS => PE (M00093)
